Regulon: Manes.13G009600 targets
Species: Manihot esculenta
Database: PlantRegMap
Method: promoter motif matches that lie in conserved elements or pass the FunTFBS conservation filter

Targets with a functional binding site (FunTFBS) (23):
Manes.18G014000, Manes.10G044000, Manes.04G028800, Manes.09G033500, Manes.02G068700, Manes.18G073800, Manes.08G086400, Manes.08G045400, Manes.07G055900, Manes.15G143700, Manes.02G126200, Manes.10G044100, Manes.16G028800, Manes.03G118300, Manes.10G043900, Manes.15G053900, Manes.01G098000, Manes.10G023900, Manes.02G087300, Manes.08G086300, Manes.05G169400, Manes.05G004100, Manes.06G125800

Targets with a motif in a conserved element (93):
Manes.01G028400 Manes.01G031000 Manes.01G046900 Manes.01G067100 Manes.01G077200 Manes.01G120000 Manes.01G122900 Manes.01G133800 Manes.01G178100 Manes.01G199400 Manes.02G002600 Manes.02G004300 Manes.02G016400 Manes.02G044900 Manes.02G111300 Manes.02G121600 Manes.02G136200 Manes.02G180600 Manes.02G219400 Manes.03G011700 Manes.03G059600 Manes.03G072200 Manes.03G081200 Manes.03G090800 Manes.03G128200
Manes.03G128300 Manes.03G181100 Manes.04G088000 Manes.04G138600 Manes.04G159100 Manes.05G008300 Manes.05G010200 Manes.05G023000 Manes.05G028900 Manes.05G033500 Manes.05G068100 Manes.05G096600 Manes.05G103300 Manes.05G188100 Manes.06G120300 Manes.06G127800 Manes.06G152100 Manes.07G011600 Manes.08G044500 Manes.08G045300 Manes.08G094800 Manes.08G108100 Manes.08G108900 Manes.08G150000 Manes.08G150100
Manes.08G161200 Manes.09G129800 Manes.09G161700 Manes.10G028800 Manes.10G040100 Manes.10G045100 Manes.10G059600 Manes.10G074000 Manes.10G111200 Manes.10G135400 Manes.11G016000 Manes.11G051300 Manes.11G063700 Manes.12G034400 Manes.12G058000 Manes.12G081900 Manes.12G114400 Manes.12G130500 Manes.12G151100 Manes.13G009400 Manes.13G038600 Manes.13G045700 Manes.13G113100 Manes.13G114300 Manes.13G127800
Manes.13G151900 Manes.14G028800 Manes.14G055300 Manes.14G100500 Manes.14G141900 Manes.15G004500 Manes.15G004600 Manes.15G151300 Manes.15G184800 Manes.16G002100 Manes.16G123600 Manes.16G134600 Manes.17G109200 Manes.17G109700 Manes.18G021500 Manes.18G055600 Manes.18G138800 Manes.S037500
